L-cysteine biosynthesis in Faecalibaculum rodentium

Class: Amino-acid biosynthesis. Proteins placed by automatic annotation (unreviewed entries).

Sub-pathway: L-cysteine from L-serine
Step 1 of 2: serine O-acetyltransferase (EC 2.3.1.30). Genes: AALO17_12670 (A0A140DUS4), AALO17_15640 (A0A140DVM1)
  L-serine + acetyl-CoA = O-acetyl-L-serine + CoA [RHEA:24560]
Step 2 of 2: cysteine synthase (EC 2.5.1.47). Genes: AALO17_21480 (A0A140DXA5)
  O-acetyl-L-serine + hydrogen sulfide = L-cysteine + acetate [RHEA:14829]
